Organism: Physcomitrium patens
Source: MapMan bin assignment (MapMan store resource 542)

Genes assigned to this bin (1):
- pp3c7_17850v3.1

MapMan bin: RNA biosynthesis > DNA-dependent RNA polymerase complexes > RNA polymerase III complex > subunit NRPC7
Identifier: 15.1.3.6
Parent bin: RNA biosynthesis > DNA-dependent RNA polymerase complexes > RNA polymerase III complex
